Bardet-Biedl syndrome
Pan troglodytes pathway, WikiPathways WP5234
This pathway was inferred from Homo sapiens pathway WP5234.gpml (WP5234_r134514) with a 97.0% conversion rate.
Classified as: ciliopathy; disease pathway; Bardet-Biedl syndrome

Bardet-Biedl Syndrome is a rare autosomal recessive genetic disorder. Most individuals carry mutations encoding for the intraflagellar transport complex, especially the BBSome complex and assembly or functional proteins within the primary cilium. These mutations lead to multisystemic ciliopathies, commonly characterized by rod-cone dystrophy, obesity, postaxial polydactyly, cognitive impairment, hypogonadotropic hypogonadism, genitourinary malformations, renal malformation and/or renal parenchymal disease. The syndrome has a prevalence of 1:125 000 to 1:160 000 in the Western hemisphere and a higher prevalence in isolated communities like Newfoundland 1:17 500 or Arabic regions 1:13 500 to 1:65 000 cases.

How the pathway is wired (the order is not curated; it follows the arrows of the diagram):
1. ARL13B stimulates [Hedgehog signaling pathway]
2. [Hedgehog signaling pathway] stimulates PTCH1
3. [Hedgehog signaling pathway] stimulates PKD1
4. [Hedgehog signaling pathway] stimulates PKD1L1
5. PKD1 -> PKD2
6. PKD1L1 -> GLI2
7. GLI2 stimulates [Hedgehog signaling pathway]
8. KIF7 stimulates [Hedgehog signaling pathway]
9. KIF7 -| [Hedgehog signaling pathway]
10. SMO binds PTCH1
11. RAB23 stimulates SUFU
12. RAB23 stimulates GLI2
13. RAB23 stimulates GLI3
14. RAB23 stimulates Vesicles
15. SUFU -| [Hedgehog signaling pathway]
16. GLI3 -| [Hedgehog signaling pathway]
17. OCRL stimulates Vesicles
18. CILK1 binds PTCH1
19. CILK1 stimulates BBS5:BBIP1:BBS9:BBS1:BBS2:BBS4:TTC8:BBS7 complex
20. BBS5:BBIP1:BBS9:BBS1:BBS2:BBS4:TTC8:BBS7 complex binds IFT27:IFT74:IFT172:IFT80:CLUAP1 (IFT38):IFT57:IFT52:IFT81:TRAF3IP1 (IFT54) complex
21. BBS5:BBIP1:BBS9:BBS1:BBS2:BBS4:TTC8:BBS7 complex binds TTC21B:IFT122:IFT140:IFT43:WDR35:WDR19 complex
22. IFT27:IFT74:IFT172:IFT80:CLUAP1 (IFT38):IFT57:IFT52:IFT81:TRAF3IP1 (IFT54) complex binds BBS5:BBIP1:BBS9:BBS1:BBS2:BBS4:TTC8:BBS7 complex
23. IFT27:IFT74:IFT172:IFT80:CLUAP1 (IFT38):IFT57:IFT52:IFT81:TRAF3IP1 (IFT54) complex binds DYNC2LI1:DYNC2I1:DYNC2I2:DYNC2H1:DYNLT2B complex
24. DYNC2LI1:DYNC2I1:DYNC2I2:DYNC2H1:DYNLT2B complex binds IFT27:IFT74:IFT172:IFT80:CLUAP1 (IFT38):IFT57:IFT52:IFT81:TRAF3IP1 (IFT54) complex
25. DYNC2LI1:DYNC2I1:DYNC2I2:DYNC2H1:DYNLT2B complex binds TTC21B:IFT122:IFT140:IFT43:WDR35:WDR19 complex
26. TTC21B:IFT122:IFT140:IFT43:WDR35:WDR19 complex binds BBS5:BBIP1:BBS9:BBS1:BBS2:BBS4:TTC8:BBS7 complex
27. TTC21B:IFT122:IFT140:IFT43:WDR35:WDR19 complex binds DYNC2LI1:DYNC2I1:DYNC2I2:DYNC2H1:DYNLT2B complex
28. FLCN binds IFT27:IFT74:IFT172:IFT80:CLUAP1 (IFT38):IFT57:IFT52:IFT81:TRAF3IP1 (IFT54) complex
29. FLCN binds DYNC2LI1:DYNC2I1:DYNC2I2:DYNC2H1:DYNLT2B complex
30. FLCN binds TTC21B:IFT122:IFT140:IFT43:WDR35:WDR19 complex
31. LCA5 binds IFT27:IFT74:IFT172:IFT80:CLUAP1 (IFT38):IFT57:IFT52:IFT81:TRAF3IP1 (IFT54) complex
32. LCA5 binds TTC21B:IFT122:IFT140:IFT43:WDR35:WDR19 complex
33. IQCB1 stimulates BBS5:BBIP1:BBS9:BBS1:BBS2:BBS4:TTC8:BBS7 complex
34. IQCB1 stimulates BBS2
35. IQCB1 stimulates BBS5
36. IQCB1 stimulates CEP290
37. CEP290 stimulates MKS1
38. CEP290 binds DNA
39. DNA is linked to ARNTL (BMAL1)
40. ARNTL (BMAL1) drives transcription or translation of ARNTL (BMAL1) (stimulated by USP9X)
41. TRIM32 cleaves BBS2
42. ARL6 is required for BBS5:BBIP1:BBS9:BBS1:BBS2:BBS4:TTC8:BBS7 complex
43. NPHP3 stimulates [Wnt signaling]
44. [Wnt signaling] stimulates INVS
45. [Wnt signaling] stimulates TMEM67
46. INVS binds IFT27:IFT74:IFT172:IFT80:CLUAP1 (IFT38):IFT57:IFT52:IFT81:TRAF3IP1 (IFT54) complex
47. INVS binds BBS5:BBIP1:BBS9:BBS1:BBS2:BBS4:TTC8:BBS7 complex
48. INVS binds TTC21B:IFT122:IFT140:IFT43:WDR35:WDR19 complex
49. EVC2:EVC complex stimulates [Hedgehog signaling pathway]
50. NEK8 stimulates Basal Body
51. NEK8 -| [DNA damage response]
52. [DNA damage response] stimulates DNA
53. Axoneme is linked to (CFAP410, CEP41)
54. (CFAP410, CEP41) stimulates Basal Body
55. TMEM107 stimulates [Hedgehog signaling pathway]
56. SCLT1 stimulates CEP164 (PMID 23348840)
57. LZTFL1 stimulates BBS5:BBIP1:BBS9:BBS1:BBS2:BBS4:TTC8:BBS7 complex
58. LZTFL1 stimulates Basal Body
59. PDE6D stimulates ARL3
60. ARL3 binds BBS5:BBIP1:BBS9:BBS1:BBS2:BBS4:TTC8:BBS7 complex
61. BBS12:BBS10:MKKS complex stimulates BBS5:BBIP1:BBS9:BBS1:BBS2:BBS4:TTC8:BBS7 complex
62. WDPCP stimulates TTC21B:IFT122:IFT140:IFT43:WDR35:WDR19 complex
63. WDPCP stimulates Basal Body
64. MAK stimulates Basal Body
65. MAK modifies DNA
66. SDCCAG8 -| [DNA damage response]
67. NEK1 stimulates Basal Body
68. NEK1 -| [DNA damage response]
69. USP9X stimulates DNA
70. [Generic transcription pathway] stimulates [Translation factors] (stimulated by WDPCP)
71. [Translation factors] modifies DNA
72. CRX drives transcription or translation of DNA
73. ZIC2 drives transcription or translation of DNA

Also drawn, without a connecting line: EFHC2:EFHC1 complex; (CNGB1, CNGA1); CEP104; DCDC2; GPR161; PCARE; INPP5E; RP2; PKHD1; CFAP418; SCAPER

Members (88): BMAL1, IFT27, IFT74, IFT172, IFT80, SCAPER, EFHC2, BBS5, CEP164, CEP290, BBIP1, BBS9, TMEM67, TRIM32, FUZ, CRX, ZIC2, WDPCP, TTC21B, CFAP418, BBS1, IFT122, KIF7, SDCCAG8, BBS12, BBS10, BBS2, PTCH1, BBS4, TMEM107, TTC8, CEP104, MKS1, IFT140, IFT43, ARL6, WDR35, GLI2, LZTFL1, WDR19, MKKS, SCLT1, GLI3, SUFU, TMEM216, DCDC2, EFHC1, CFAP410, PCARE, CNGB1, CNGA1, CEP41, PKD1, PKD2, SMO, OCRL, NEK1, LCA5, IQCB1, INPP5E, GPR161, FLCN, USP9X, RAB23, PKHD1, PKD1L1, NEK8, NPHP3, INVS, EVC2, EVC, ARL3, RP2, PDE6D, ARL13B, MAK, CILK1, DYNC2LI1, DYNC2I1, DYNC2I2, DYNC2H1, DYNLT2B, IFT38, IFT57, IFT52, IFT81, IFT54, BBS7

Linked pathways: Translation factors; Generic transcription pathway; Wnt signaling; Ciliopathies; DNA damage response; Hedgehog signaling pathway
Diagram labels: Legend; Genes identified & linked with BBS; Gene; Extended genes linked with ciliopathies; Function unknown; IFT-B Complex; Retrograde; Antrograde; BBSome Complex; IFT-A Complex; Chaperonins
Literature for components:
- IFT27: PMID 25446516, 30761183
- IFT74: PMID 33689014, 33748949
- IFT172: PMID 25168386, 26763875, 31850339
- IFT80: PMID 28698599
- SCAPER: PMID 30723319, 30561111
- ARNTL (BMAL1): PMID 29300726
- EFHC2: PMID 28698599
- BBS5: PMID 26867008, 32776140
- CEP164: PMID 32055034, 27708425
- CEP290: PMID 24664739, 33370260, 23943788, 24807808, 20819941
- BBIP1: PMID 24026985
- BBS9: PMID 33771153, 26846096, 34692830
- TMEM67: PMID 21110233
- TRIM32: PMID 16606853, 24500717
- CRX: PMID 28698599
- ZIC2: PMID 28698599
- WDPCP: PMID 32055034, 25427950, 29588463
- TTC21B: PMID 28698599
- CFAP418: PMID 27008867, 29127258, 29440555
- BBS1: PMID 10577922, 31283077
- IFT122: PMID 28698599
- KIF7: PMID 28698599
- SDCCAG8: PMID 32926352, 27224062
- BBS12: PMID 20648243, 29633607, 28824921
- BBS10: PMID 16582908, 27245532, 28824921
- BBS2: PMID 33688495, 34364070
- [DNA damage response]: PMID 24722439
- PTCH1: PMID 17357787
- BBS4: PMID 15107855, 30902542
- TMEM107: PMID 26518474, 26595381
- TTC8: PMID 25776555, 33681195, 29126234
- CEP104: PMID 28698599
- MKS1: PMID 18327255, 24608809, 21110233
- IFT140: PMID 28698599
- IFT43: PMID 28698599
- ARL6: PMID 32361989, 20207729
- WDR35: PMID 28698599
- GLI2: PMID 28698599
- LZTFL1: PMID 22510444, 23692385
- WDR19: PMID 28698599
- MKKS: PMID 15731008, 28824921, 31989739
- SCLT1: PMID 32253632, 33132306, 30723319
- GLI3: PMID 28698599
- SUFU: PMID 28698599
- TMEM216: PMID 21110233
- DCDC2: PMID 28698599
- EFHC1: PMID 28698599
- CFAP410: PMID 28698599
- PCARE: PMID 28698599
- CNGB1: PMID 28698599
- CNGA1: PMID 28698599
- CEP41: PMID 28698599
- PKD1: PMID 28698599
- NEK1: PMID 28698599
- IQCB1: PMID 28698599
- INPP5E: PMID 28698599
- GPR161: PMID 28698599
- FLCN: PMID 28698599
- RAB23: PMID 28698599
- PKD1L1: PMID 28698599
- NEK8: PMID 27892797
- NPHP3: PMID 28698599
- INVS: PMID 17357787
- EVC2: PMID 28698599
- EVC: PMID 28698599
- ARL3: PMID 31826708
- RP2: PMID 28698599
- PDE6D: PMID 28698599
- ARL13B: PMID 32129762
- MAK: PMID 28698599
- CILK1: PMID 24797473
- DYNC2LI1: PMID 28698599
- DYNC2I1: PMID 28698599
- DYNC2I2: PMID 28698599
- DYNC2H1: PMID 28698599
- DYNLT2B: PMID 28698599
- CLUAP1 (IFT38): PMID 28698599
- IFT57: PMID 28698599
- IFT52: PMID 28698599
- IFT81: PMID 28698599
- TRAF3IP1 (IFT54): PMID 28698599
- INVS: PMID 28698599
- BBS7: PMID 34957122, 19402160, 33729075
References:
- Schaefer E et al. (2014) Mesoaxial polydactyly is a major feature in Bardet-Biedl syndrome patients with LZTFL1 (BBS17) mutations. Clin Genet. PMID 23692385
- Zhang Y et al. (2021) A Novel BBS9 Mutation Identified via Whole-Exome Sequencing in a Chinese Family with Bardet-Biedl Syndrome. Biomed Res Int. PMID 34692830
- Saari J et al. (2015) Compound heterozygosity for a frame shift mutation and a likely pathogenic sequence variant in the planar cell polarity—ciliogenesis gene WDPCP in a girl with polysyndactyly, coarctation of the aorta, and tongue hamartomas. Am J Med Genet A. PMID 25427950
- Wang L et al. (2018) The regulation of cilium assembly and disassembly in development and disease. Development. PMID 30224385
- Drivas TG et al. (2014) CEP290 and the primary cilium. Adv Exp Med Biol. PMID 24664739
- Xing DJ et al. (2014) Comprehensive molecular diagnosis of Bardet-Biedl syndrome by high-throughput targeted exome sequencing. PLoS One. PMID 24608809
- Leitch CC et al. (2008) Hypomorphic mutations in syndromic encephalocele genes are associated with Bardet-Biedl syndrome. Nat Genet. PMID 18327255
- Bujakowska KM et al. (2015) Mutations in IFT172 cause isolated retinal degeneration and Bardet-Biedl syndrome. Hum Mol Genet. PMID 25168386
- Bolch SN et al. (2016) A Splice Variant of Bardet-Biedl Syndrome 5 (BBS5) Protein that Is Selectively Expressed in Retina. PLoS One. PMID 26867008
- Khan MA et al. (2016) Homozygosity mapping identified a novel protein truncating mutation (p.Ser100Leufs*24) of the BBS9 gene in a consanguineous Pakistani family with Bardet Biedl syndrome. BMC Med Genet. PMID 26846096
- Bales KL et al. (2020) BBSome Component BBS5 Is Required for Cone Photoreceptor Protein Trafficking and Outer Segment Maintenance. Invest Ophthalmol Vis Sci. PMID 32776140
- Sanchez-Navarro I et al. (2018) Combining targeted panel-based resequencing and copy-number variation analysis for the diagnosis of inherited syndromic retinopathies and associated ciliopathies. Sci Rep. PMID 29588463
- Shamseldin HE et al. (2020) The morbid genome of ciliopathies: an update. Genet Med. PMID 32055034
- Eguether T et al. (2014) IFT27 links the BBSome to IFT for maintenance of the ciliary signaling compartment. Dev Cell. PMID 25446516
- Wu Z et al. (2020) CEP290 is essential for the initiation of ciliary transition zone assembly. PLoS Biol. PMID 33370260
- Gouronc A et al. (2020) High prevalence of Bardet-Biedl syndrome in La Réunion Island is due to a founder variant in ARL6/BBS3. Clin Genet. PMID 32361989
- Fieggen K et al. (2016) Bardet Biedl syndrome in South Africa: A single founder mutation. S Afr Med J. PMID 27245532
- Morisada N et al. (2020) Bardet-Biedl syndrome in two unrelated patients with identical compound heterozygous SCLT1 mutations. CEN Case Rep. PMID 32253632
- Chiang AP et al. (2006) Homozygosity mapping with SNP arrays identifies TRIM32, an E3 ubiquitin ligase, as a Bardet-Biedl syndrome gene (BBS11). Proc Natl Acad Sci U S A. PMID 16606853
- Niederlova V et al. (2019) Meta-analysis of genotype-phenotype associations in Bardet-Biedl syndrome uncovers differences among causative genes. Hum Mutat. PMID 31283077
- Young TL et al. (1999) A founder effect in the newfoundland population reduces the Bardet-Biedl syndrome I (BBS1) interval to 1 cM. Am J Hum Genet. PMID 10577922
- Pawlik B et al. (2010) A Novel Familial BBS12 Mutation Associated with a Mild Phenotype: Implications for Clinical and Molecular Diagnostic Strategies. Mol Syndromol. PMID 20648243
- Scheidecker S et al. (2014) Exome sequencing of Bardet-Biedl syndrome patient identifies a null mutation in the BBSome subunit BBIP1 (BBS18). J Med Genet. PMID 24026985
- Suárez-González J et al. (2021) Novel biallelic variant in BBS9 causative of Bardet-Biedl syndrome: expanding the spectrum of disease-causing genetic alterations. BMC Med Genomics. PMID 33771153
- Álvarez-Satta M et al. (2017) Bardet-Biedl Syndrome as a Chaperonopathy: Dissecting the Major Role of Chaperonin-Like BBS Proteins (BBS6-BBS10-BBS12). Front Mol Biosci. PMID 28824921
- Schneider S et al. (2021) Loss of Ciliary GeneBbs8Results in Physiological Defects in the Retinal Pigment Epithelium. Front Cell Dev Biol. PMID 33681195
- Murphy D et al. (2015) Alternative Splicing Shapes the Phenotype of a Mutation in BBS8 To Cause Nonsyndromic Retinitis Pigmentosa. Mol Cell Biol. PMID 25776555
- Chang PE et al. (2021) BBS7-SHH Signaling Activity Regulates Primary Cilia for Periodontal Homeostasis. Front Cell Dev Biol. PMID 34957122
- Ting CY et al. (2021) Generation of induced pluripotent stem cells from a Bardet-Biedl syndrome patient carrying a homologous BBS2 c.534 + 1G > T mutation. Stem Cell Res. PMID 34364070
- Logan CV et al. (2011) Molecular genetics and pathogenic mechanisms for the severe ciliopathies: insights into neurodevelopment and pathogenesis of neural tube defects. Mol Neurobiol. PMID 21110233
- Shylo NA et al. (2016) TMEM107 Is a Critical Regulator of Ciliary Protein Composition and Is Mutated in Orofaciodigital Syndrome. Hum Mutat. PMID 26518474
- Ali G et al. (2021) Identification of a Novel Homozygous Missense (c.443A>T:p.N148I) Mutation inBBS2in a Kashmiri Family with Bardet-Biedl Syndrome. Biomed Res Int. PMID 33688495
- Bahmanpour Z et al. (2021) A novel splice site mutation in the SDCCAG8 gene in an Iranian family with Bardet-Biedl syndrome. Int Ophthalmol. PMID 32926352
- Abeyta A et al. (2017) NEK8 regulates DNA damage-induced RAD51 foci formation and replication fork protection. Cell Cycle. PMID 27892797
- Zhang Y et al. (2014) BBS mutations modify phenotypic expression of CEP290-related ciliopathies. Hum Mol Genet. PMID 23943788
- Gigante ED et al. (2020) ARL13B regulates Sonic hedgehog signaling from outside primary cilia. Elife. PMID 32129762
- Schaefer E et al. (2016) Identification of a novel mutation confirms the implication of IFT172 (BBS20) in Bardet-Biedl syndrome. J Hum Genet. PMID 26763875
- Stoetzel C et al. (2006) BBS10 encodes a vertebrate-specific chaperonin-like protein and is a major BBS locus. Nat Genet. PMID 16582908
- Powell L et al. (2021) ARL3, a small GTPase with a functionally conserved role in primary cilia and immune synapses. Small GTPases. PMID 31826708
- Schaefer E et al. (2019) Identification and Characterization of Known Biallelic Mutations in theIFT27(BBS19) Gene in a Novel Family With Bardet-Biedl Syndrome. Front Genet. PMID 30761183
- Wiens CJ et al. (2010) Bardet-Biedl syndrome-associated small GTPase ARL6 (BBS3) functions at or near the ciliary gate and modulates Wnt signaling. J Biol Chem. PMID 20207729
- Bin J et al. (2009) BBS7 and TTC8 (BBS8) mutations play a minor role in the mutational load of Bardet-Biedl syndrome in a multiethnic population. Hum Mutat. PMID 19402160
- Lambacher NJ et al. (2016) TMEM107 recruits ciliopathy proteins to subdomains of the ciliary transition zone and causes Joubert syndrome. Nat Cell Biol. PMID 26595381
- Burnight ER et al. (2014) CEP290 gene transfer rescues Leber congenital amaurosis cellular phenotype. Gene Ther. PMID 24807808
- Sharif AS et al. (2018) C8ORF37 Is Required for Photoreceptor Outer Segment Disc Morphogenesis by Maintaining Outer Segment Membrane Protein Homeostasis. J Neurosci. PMID 29440555
- Heon E et al. (2016) Mutations in C8ORF37 cause Bardet Biedl syndrome (BBS21). Hum Mol Genet. PMID 27008867
- Ramachandran H et al. (2014) Interaction with the Bardet-Biedl gene product TRIM32/BBS11 modifiesthe half-life and localization of Glis2/NPHP7. J Biol Chem. PMID 24500717
- Nikkhah E et al. (2018) Identification of A Novel Compound Heterozygous Mutation in BBS12 in An Iranian Family with Bardet-Biedl Syndrome Using Targeted Next Generation Sequencing. Cell J. PMID 29633607
- Anosov M et al. (2019) Bardet-Biedl syndrome obesity: BBS4 regulates cellular ER stress in early adipogenesis. Mol Genet Metab. PMID 30902542
- Kim JC et al. (2005) MKKS/BBS6, a divergent chaperonin-like protein linked to the obesity disorder Bardet-Biedl syndrome, is a novel centrosomal component required for cytokinesis. J Cell Sci. PMID 15731008
- Jauregui R et al. (2019) SCAPER-associated nonsyndromic autosomal recessive retinitis pigmentosa. Am J Med Genet A. PMID 30561111
- Dilan TL et al. (2018) Bardet-Biedl syndrome-8 (BBS8) protein is crucial for the development of outer segments in photoreceptor neurons. Hum Mol Genet. PMID 29126234
- Goyal S et al. (2020) Novel mutation in MKKS/BBS6 linked with arRP and polydactyly in a family of North Indian origin. Clin Exp Ophthalmol. PMID 31989739
- Trott AJ et al. (2018) Regulation of circadian clock transcriptional output by CLOCK:BMAL1. PLoS Genet. PMID 29300726
- Pruski M et al. (2019) Roles for IFT172 and Primary Cilia in Cell Migration, Cell Division, and Neocortex Development. Front Cell Dev Biol. PMID 31850339
- Horiuchi K et al. (2020) Bardet-Biedl Syndrome Caused by Skipping of SCLT1 Complicated by Microvesicular Steatohepatitis. Intern Med. PMID 33132306
- Mardy AH et al. (2021) Third case of Bardet-Biedl syndrome caused by a biallelic variant predicted to affect splicing of IFT74. Clin Genet. PMID 33748949
- Reiter JF et al. (2017) Genes and molecular pathways underpinning ciliopathies. Nat Rev Mol Cell Biol. PMID 28698599
- Maria M et al. (2016) Genetic and clinical characterization of Pakistani families with Bardet-Biedl syndrome extends the genetic and phenotypic spectrum. Sci Rep. PMID 27708425
- Wormser O et al. (2019) SCAPER localizes to primary cilia and its mutation affects cilia length, causing Bardet-Biedl syndrome. Eur J Hum Genet. PMID 30723319
- Chaya T et al. (2014) ICK is essential for cell type-specific ciliogenesis and the regulation of ciliary transport. EMBO J. PMID 24797473
- Marion V et al. (2012) Exome sequencing identifies mutations in LZTFL1, a BBSome and smoothened trafficking regulator, in a family with Bardet--Biedl syndrome with situs inversus and insertional polydactyly. J Med Genet. PMID 22510444
- Aleman TS et al. (2021) Bardet-Biedl syndrome-7 (BBS7) shows treatment potential and a cone-rod dystrophy phenotype that recapitulates the non-human primate model. Ophthalmic Genet. PMID 33729075
- Airik R et al. (2014) Renal-retinal ciliopathy gene Sdccag8 regulates DNA damage response signaling. J Am Soc Nephrol. PMID 24722439
- Tanos BE et al. (2013) Centriole distal appendages promote membrane docking, leading to cilia initiation. Genes Dev. PMID 23348840
- Tobin JL et al. (2007) Bardet-Biedl syndrome: beyond the cilium. Pediatr Nephrol. PMID 17357787
- Lorès P et al. (2021) A missense mutation in IFT74, encoding for an essential component for intraflagellar transport of Tubulin, causes asthenozoospermia and male infertility without clinical signs of Bardet-Biedl syndrome. Hum Genet. PMID 33689014
- Kim JC et al. (2004) The Bardet-Biedl protein BBS4 targetscargo to the pericentriolar region and is required for microtubule anchoring and cell cycle progression. Nat Genet. PMID 15107855
- Craige B et al. (2010) CEP290 tethers flagellar transition zone microtubules to the membrane and regulates flagellar protein content. J Cell Biol. PMID 20819941
- Airik R et al. (2016) SDCCAG8 Interacts with RAB Effector Proteins RABEP2 and ERC1 and Is Required for Hedgehog Signaling. PLoS One. PMID 27224062
- Yıldız Bölükbaşı E et al. (2018) Homozygous mutation inCEP19,a gene mutated in morbid obesity, in Bardet-Biedl syndrome with predominant postaxial polydactyly. J Med Genet. PMID 29127258